Regulon: LOC103866462 targets (part 1 of 2)
Species: Brassica rapa
Database: PlantRegMap

Genes with the motif in their promoter (3188):
LOC103869567 LOC103836719 LOC103852876 LOC103840496 LOC103874258 LOC103855145 LOC103853542 LOC103833437 LOC103872830 LOC103854660 LOC103839020 LOC103873905 LOC103830498 LOC103851378 LOC103854539 LOC103867989 LOC103857253 LOC103869685 LOC103869472 LOC103864063 LOC103844344 LOC103856692 LOC103844044 LOC103852425 LOC103830026
LOC103873475 LOC103867344 LOC103850671 LOC103835809 LOC103854982 LOC103856831 LOC103857249 LOC103849397 LOC103853608 LOC103831796 LOC103848510 LOC103840310 LOC103851718 LOC103864254 LOC103850874 LOC103858752 LOC103860525 LOC103836220 LOC103838443 LOC103859907 LOC103844152 LOC103839997 LOC103871294 LOC103841060 LOC103855455
LOC103858906 LOC103835483 LOC103856425 LOC103841240 LOC103849333 LOC103844536 LOC103843933 LOC103855989 LOC103845603 LOC103838525 LOC103854300 LOC103835153 LOC103850475 LOC103868623 LOC103836607 LOC103853344 LOC103873275 LOC103840430 LOC103847985 LOC103834483 LOC103830321 LOC103867390 LOC103863039 LOC103846397 LOC103861539
LOC103867196 LOC103858487 LOC103858874 LOC103829308 LOC103853077 LOC103828669 LOC103869534 LOC103830979 LOC103871735 LOC103829074 LOC103864387 LOC103863513 LOC103850593 LOC103830503 LOC103852107 LOC103851432 LOC103859894 LOC103837359 LOC103839071 LOC103839885 LOC103839962 LOC103842817 LOC103841828 LOC103856078 LOC103855817
LOC103842304 LOC103828574 LOC103874177 LOC103873743 LOC103843904 LOC103856471 LOC103836225 LOC103844776 LOC103875167 LOC103832175 LOC103860574 LOC103859615 LOC103869668 LOC103862778 LOC103845117 LOC103870527 LOC103837679 LOC103830437 LOC103870358 LOC103839325 LOC103853175 LOC103857952 LOC103834933 LOC103859444 LOC103873957
LOC103858253 LOC103846137 LOC103830422 LOC103863244 LOC103836200 LOC103864985 LOC103847191 LOC103858055 LOC103842129 LOC103842683 LOC103860469 LOC103854387 LOC103840418 LOC103832680 LOC103859415 LOC103844946 LOC103847737 LOC103873350 LOC103871843 LOC103856593 LOC103855224 LOC103828441 LOC103871531 LOC103841559 LOC103851787
LOC103872105 LOC103846068 LOC103862951 LOC103841869 LOC103873977 LOC103858634 LOC103829945 LOC103860782 LOC103847424 LOC103854618 LOC103829616 LOC103855704 LOC103871946 LOC103853283 LOC103866136 LOC103857447 LOC103847890 LOC103870574 LOC103833491 LOC103861923 LOC103839269 LOC103857547 LOC103858226 LOC103857741 LOC103859883
LOC103833019 LOC103863746 LOC103832000 LOC103835588 LOC103862120 LOC103830990 LOC103854565 LOC103875018 LOC103854739 LOC103874318 LOC103857734 LOC103831923 LOC103846050 LOC103861643 LOC103837872 LOC103845511 LOC103841134 LOC103844045 LOC103867791 LOC103847687 LOC103845594 LOC103844616 LOC103868921 LOC103841289 LOC103863415
LOC103851377 LOC103871584 LOC103831799 LOC103869777 LOC103873135 LOC103848737 LOC103837083 LOC103839210 LOC103871507 LOC103858580 LOC103829951 LOC103843662 LOC103833231 LOC103850461 LOC103844210 LOC103843439 LOC103872597 LOC103829387 LOC103839186 LOC103864707 LOC103840248 LOC103833150 LOC103867895 LOC103872747 LOC103852369
LOC103864829 LOC103837605 LOC103858039 LOC103831222 LOC103873821 LOC103870947 LOC103862822 LOC103870037 LOC103856538 LOC103861260 LOC103865296 LOC103842104 LOC103844480 LOC103854953 LOC103851065 LOC103834196 LOC103854135 LOC103859890 LOC103853681 LOC103850070 LOC103844725 LOC103849449 LOC103874264 LOC103832421 LOC103864311
LOC103863418 LOC103859689 LOC103856605 LOC103859880 LOC103830711 LOC103874490 LOC103835341 LOC103852485 LOC103833621 LOC103850664 LOC103861968 LOC103872710 LOC103846816 LOC103870116 LOC103846969 LOC103833315 LOC103834894 LOC103827913 LOC103839333 LOC103867161 LOC103828054 LOC103835311 LOC103836608 LOC103859265 LOC103833348
LOC103864291 LOC103845659 LOC103852214 LOC103832542 LOC103843447 LOC103862738 LOC103867608 LOC103830833 LOC103870443 LOC103831957 LOC103859846 LOC103839248 LOC103870485 LOC103860466 LOC103871757 LOC103860350 LOC103846799 LOC103853741 LOC103847562 LOC103864062 LOC103829778 LOC103844522 LOC103866739 LOC103843048 LOC103853617
LOC103867517 LOC103865842 LOC103869792 LOC103843381 LOC103872588 LOC103853135 LOC103837062 LOC103842430 LOC103836203 LOC103866052 LOC103852120 LOC103844529 LOC103871765 LOC103827782 LOC103871179 LOC103838368 LOC103838691 LOC103837941 LOC103840207 LOC103854015 LOC103831934 LOC103857587 LOC103835281 LOC103842128 LOC103841596
LOC103840186 LOC103852953 LOC103845857 LOC103837555 LOC103856134 LOC103852316 LOC103855429 LOC103829588 LOC103869457 LOC103853709 LOC103843017 LOC103863878 LOC103828178 LOC103865163 LOC103843647 LOC103839431 LOC103838649 LOC103875233 LOC103830420 LOC103866518 LOC103846602 LOC103834841 LOC103859649 LOC103869579 LOC103865336
LOC103850005 LOC103853796 LOC103838577 LOC103249170 LOC103836099 LOC103841241 LOC103847037 LOC103857339 LOC103873938 LOC103850178 LOC103872903 LOC103837081 LOC103853161 LOC103845095 LOC103874771 LOC103869502 LOC103867240 LOC103836468 LOC103856978 LOC103850208 LOC103837821 LOC103857092 LOC103872508 LOC103871620 LOC103841764
LOC103874537 LOC103872005 LOC103857669 LOC103853778 LOC103866034 LOC103840898 LOC103863507 LOC103831977 LOC103846534 LOC103851941 LOC103828522 LOC103862425 LOC103837378 LOC103857636 LOC103867697 LOC103843939 LOC103853074 LOC103873184 LOC103867933 LOC103857654 LOC103850526 LOC103840412 LOC103829315 LOC103835863 LOC103846305
LOC103834153 LOC103870077 LOC103838461 LOC103858160 LOC103870409 LOC103827564 LOC103846498 LOC103863561 LOC103861341 LOC103827927 LOC103829053 LOC103848019 LOC103837839 LOC103849669 LOC103832657 LOC103832329 LOC103842116 LOC103855280 LOC103840159 LOC103844980 LOC103839768 LOC103867187 LOC103867746 LOC103840996 LOC103846433
LOC103828468 LOC103834455 LOC103839357 LOC103834321 LOC103835201 LOC103851039 LOC103844199 LOC103864513 LOC103875194 LOC103867727 LOC103866149 LOC103849909 LOC103846119 LOC103855302 LOC103844821 LOC103875074 LOC103844118 LOC103833256 LOC103845456 LOC103852923 LOC103866366 LOC103868610 LOC103853795 LOC103841392 LOC103837678
LOC103833154 LOC103873805 LOC103868004 LOC103862463 LOC103873167 LOC103856567 LOC103841554 LOC103852599 LOC103828025 LOC103834532 LOC103874295 LOC103827594 LOC103869572 LOC103827642 LOC103835908 LOC103864860 LOC103841661 LOC103854202 LOC103842534 LOC103872718 LOC103857942 LOC103861494 LOC103842190 LOC103868169 LOC103862746
LOC103867215 LOC103828702 TRNAW-CCA LOC103832744 LOC103859080 LOC103872054 LOC103830982 LOC103846523 LOC103838167 LOC103863195 LOC103874829 LOC103830906 LOC103859414 LOC103873039 LOC103839029 LOC103846331 LOC103829321 LOC103863255 LOC103867705 LOC103857093 LOC103844022 LOC103838489 LOC103855917 LOC103862423 LOC103855647
LOC103833633 LOC103851119 LOC103866331 LOC103862930 LOC103828139 LOC103856001 LOC103855776 LOC103867682 LOC103859542 LOC103834868 LOC103874198 LOC103844824 LOC103852103 LOC103833370 LOC103839762 LOC103863020 LOC103860709 LOC103839504 LOC103833055 LOC103874716 LOC103856778 LOC103835864 LOC103874658 LOC103836030 LOC103850856
LOC103874253 LOC103870348 LOC103832054 LOC103847414 LOC103840882 LOC103873208 LOC103856296 LOC103843991 LOC103874763 LOC103859690 LOC103873958 TRNAK-UUU LOC103865105 LOC103842048 LOC103849624 LOC103871819 LOC103830781 LOC103830755 LOC103833474 LOC103869155 LOC103874606 LOC103842945 LOC103850191 LOC103839498 LOC103856099
LOC103848509 LOC103831403 LOC103855359 LOC103859664 LOC103832564 LOC103832359 LOC103856034 LOC103831637 LOC103832639 LOC103831284 LOC103843942 LOC103857786 LOC103856744 LOC103859987 LOC103843168 LOC103837484 LOC103859441 LOC103866189 LOC103836801 LOC103874203 LOC103832634 LOC103864862 LOC103873919 LOC103841726 LOC103875218
LOC103831872 LOC103853189 LOC103831069 LOC103857363 LOC103870646 LOC103829500 LOC103839048 LOC103848976 LOC103872002 LOC103871347 LOC103842039 TRNAP-AGG LOC103842068 LOC103849243 LOC103868588 LOC103868419 LOC103845233 LOC103843499 LOC103834839 LOC103832910 LOC103863421 LOC103829589 LOC103852180 LOC103850519 LOC103846617
LOC103851843 LOC103867010 LOC103845424 LOC103865618 LOC103871568 LOC103873838 LOC103855982 LOC103857679 LOC103837733 LOC103828821 LOC103852925 LOC103839644 LOC103836152 LOC103830710 LOC103848460 LOC103872873 LOC103853046 LOC103861359 LOC103853196 LOC103834958 LOC103849681 LOC103837827 LOC103833004 LOC103847982 LOC103827664
LOC103833081 LOC103847142 LOC103854159 LOC103868099 LOC103828453 LOC103846911 LOC103873395 LOC103861764 LOC103837634 LOC103842561 LOC103843793 LOC103829453 LOC103827504 LOC103853530 LOC103854067 LOC103840535 LOC103858372 LOC103829120 LOC103839084 LOC103853697 LOC103869957 LOC103832483 LOC103841980 LOC103847462 LOC103874685
LOC103828008 LOC103840823 LOC103832610 LOC103872681 LOC103840936 LOC103865215 LOC103830859 LOC103863788 LOC103870321 LOC103857382 LOC103832875 LOC103853875 LOC103833572 LOC103840679 LOC103835243 LOC103852464 LOC103861679 LOC103839254 LOC103842064 LOC103864553 LOC103859644 LOC103864207 LOC103844340 LOC103838325 LOC103837297
LOC103868029 LOC103858669 LOC103836996 LOC103848074 LOC103830379 LOC103855876 LOC103854931 LOC103854929 LOC103830657 LOC103865437 LOC103844959 LOC103852845 LOC103866230 LOC103838910 LOC103873955 LOC103845031 LOC103832143 LOC103872288 LOC103831710 LOC103851189 LOC103859107 LOC103836567 LOC103863356 LOC103854961 LOC103871755
LOC103856631 TRNAM-CAU LOC103846109 LOC103860669 LOC103837274 LOC103854422 LOC103859570 LOC103842325 LOC103844932 LOC103845020 LOC103867766 LOC103841316 LOC103862594 LOC103867964 LOC103868870 LOC103835988 LOC103875425 LOC103872252 LOC103851944 LOC103849323 LOC103867952 LOC103867861 LOC103845932 LOC103835365 LOC103871696
LOC103850900 LOC103863873 LOC103847328 LOC103864324 LOC103852309 LOC103873479 LOC103852872 LOC103873542 LOC103840030 LOC103851094 LOC103852156 LOC103855662 LOC103838940 LOC103874953 LOC103837509 LOC103870300 LOC103846598 LOC103836218 LOC103830821 LOC103871700 LOC103832174 LOC103860679 LOC103861819 LOC103830670 LOC103875264
LOC103834603 LOC103873566 LOC103846524 LOC103850138 LOC103851868 LOC103833502 LOC103866175 LOC103858550 LOC103850608 LOC103852116 LOC103863131 LOC103860416 LOC103837593 LOC103860602 LOC103845900 LOC103866078 LOC103861516 LOC103854081 LOC103833194 LOC103830606 LOC103865053 LOC103872324 LOC103870518 LOC103828945 LOC103870475
LOC103851763 LOC103831257 LOC103850463 LOC103865616 LOC103849532 LOC103863118 LOC103845634 LOC103860920 LOC103831088 LOC103866431 LOC103869928 LOC103833404 LOC103832197 LOC103838060 LOC103840205 LOC103832501 LOC103858984 LOC103859581 LOC103871787 LOC103840188 LOC103873750 LOC103831900 LOC103828341 LOC103835990 LOC103854530
LOC103847736 LOC103842881 LOC103841265 LOC103866530 LOC103844568 LOC103868816 LOC103870144 LOC103860649 LOC103873468 LOC103862213 LOC103847519 LOC103862897 LOC103851069 LOC103828629 LOC103873196 LOC103836133 LOC103863228 LOC103859587 LOC103835301 LOC103837695 LOC103862055 LOC103864069 LOC103870071 LOC103832575 LOC103850030
LOC103838664 LOC103859386 LOC103871753 LOC103842388 LOC103851490 LOC103847393 LOC103830311 LOC103856483 LOC103827796 LOC103829097 LOC103861769 LOC103827950 LOC103856486 LOC103862295 LOC103848738 LOC103839586 LOC103859882 LOC103858879 LOC103870301 LOC103863331 LOC103869111 LOC103852546 LOC103841359 LOC103840153 LOC103869342
LOC103863970 LOC103845542 LOC103855483 LOC103842573 LOC103864248 LOC103836164 LOC103865709 LOC103834853 LOC103837573 LOC103866169 LOC103874011 LOC103859061 LOC103869508 LOC103854161 LOC103872122 LOC103856646 LOC103873843 LOC103833512 LOC103855458 LOC103871643 LOC103834791 LOC103839286 LOC103853693 LOC103841839 LOC103864951
LOC103838467 LOC103858533 LOC103842793 LOC103852099 LOC103870162 LOC103839852 LOC103860932 LOC103869826 LOC103860837 LOC103840773 LOC103875377 LOC103855866 LOC103861200 LOC103847064 LOC103860729 LOC103846800 LOC103828421 LOC103844785 LOC103851554 LOC103841592 LOC103830759 LOC103835669 LOC103849083 LOC103857486 LOC103871649
LOC103867211 LOC103838714 LOC103860230 LOC103835721 LOC103837140 LOC103855669 LOC103873105 LOC103855466 LOC103841019 LOC103842767 LOC103870426 LOC103829272 LOC103828894 LOC103872511 LOC103866210 LOC103839569 LOC103842065 LOC103857045 LOC103850729 LOC103839156 LOC103827966 LOC103853360 LOC103850987 LOC103873318 LOC103852791
LOC103860242 LOC103855362 LOC103860509 LOC103830340 LOC103866079 LOC103856581 LOC103829536 LOC103840642 LOC103857877 LOC103861128 LOC103873999 LOC103870664 LOC103860535 LOC103856091 LOC103840216 LOC103868932 LOC103852972 LOC103828131 LOC103834204 LOC103856951 LOC103867571 LOC103868037 LOC103833116 LOC103833054 LOC103861574
LOC103871967 LOC103834171 LOC103851059 LOC103843449 LOC103839419 LOC103855033 LOC103835303 LOC103869122 LOC103865004 LOC103841369 LOC103847667 LOC103832015 LOC103842013 LOC103871129 LOC103847708 LOC103873777 LOC103851055 LOC103871511 LOC103873299 LOC103844390 LOC103840371 LOC103845058 LOC103841130 LOC103862135 LOC103856302
LOC103830341 LOC103830946 LOC103835197 LOC103868913 LOC103859095 LOC103868544 LOC103851555 LOC103834481 LOC103872587 TRNAI-UAU LOC103847650 LOC103840963 LOC103873738 LOC103850774 LOC103869167 LOC103848191 LOC103863710 LOC103846856 LOC103846248 LOC103869800 LOC103832928 LOC103828429 LOC103847899 LOC103873576 LOC103847438
LOC103845748 LOC103861787 LOC103859214 LOC103828073 LOC103827862 LOC103871077 LOC103832583 LOC103832434 LOC103831141 LOC103836526 LOC103854349 LOC103863007 LOC103843058 LOC103843706 LOC103868333 LOC103832077 LOC103868647 LOC103841408 LOC103848057 LOC103849881 LOC103841656 LOC103840378 LOC103875110 LOC103859008 LOC103858938
LOC103869422 LOC103836718 LOC103838893 LOC103855071 LOC103859297 LOC103844213 LOC103847210 LOC103841065 LOC103828679 LOC103831906 LOC103869450 LOC103873818 LOC103830491 LOC103847000 LOC103846239 LOC103836348 LOC103852995 LOC103839378 LOC103834170 LOC103862123 LOC103844234 LOC103837213 LOC103845234 LOC103868693 LOC103846070
LOC103850951 LOC103847293 LOC103855762 LOC103871895 LOC103831627 LOC103850341 LOC103838894 LOC103858021 LOC103842481 LOC103871884 LOC103861777 LOC103868824 LOC103871320 LOC103857555 LOC103855525 LOC103856489 LOC103832611 LOC103827636 LOC103844090 LOC103868644 LOC103863101 LOC103837819 LOC103829105 LOC103862337 LOC103841307
LOC103874031 LOC103832997 LOC103848751 LOC103868902 LOC103859694 LOC103852921 LOC103844535 LOC103844998 LOC103835032 LOC103862757 LOC103873638 LOC103854506 LOC103841659 LOC103834013 LOC103869721 LOC103864921 LOC103864517 LOC103870497 LOC103834931 LOC103830510 LOC103830746 LOC103834789 LOC103836914 LOC103842451 LOC103847578
LOC103860117 LOC103841515 LOC103836414 LOC103870528 LOC103847314 LOC103868331 LOC103852395 LOC103833807 LOC103835101 LOC103874499 LOC103861567 LOC103869441 LOC103841077 LOC103857584 LOC103852484 LOC103831656 LOC103845751 LOC103840002 TRNAP-UGG LOC103852966 LOC103834281 LOC103845702 LOC103842749 LOC103860893 LOC103865490
LOC103863455 LOC103853247 LOC103832022 LOC103833383 LOC103845835 LOC103869002 LOC103846627 LOC103837891 LOC103872080 LOC103871694 LOC103860662 LOC103839249 LOC103851842 LOC103869272 LOC103873496 LOC103833856 LOC103872026 LOC103850291 LOC103843120 LOC103868871 LOC103871506 LOC103854241 LOC103831309 LOC103858410 LOC103861050
LOC103853213 LOC103858941 LOC103850112 LOC103844871 LOC103848555 LOC103872653 LOC103827706 LOC103846885 LOC103854490 LOC103847596 LOC103843980 LOC103842458 LOC103845718 LOC103842184 LOC103828286 LOC103836328 LOC103834194 LOC103858681 LOC103832204 LOC103851681 LOC103836256 LOC103869425 LOC103869892 LOC103828391 LOC103868028
LOC103858884 LOC103830247 LOC103844298 LOC103863969 LOC103841690 LOC103837651 LOC103839202 LOC103845613 LOC103830020 LOC103853766 LOC103831716 LOC103842522 LOC103861043 LOC103857917 LOC103836910 LOC103856079 LOC103849111 LOC103831902 LOC103866409 LOC103869979 LOC103837747 LOC103844017 LOC103858288 LOC103835587 LOC103872470
LOC103831610 LOC103872258 LOC103833908 LOC103834190 LOC103873630 LOC103847102 LOC103857200 LOC103842665 LOC103842862 LOC103846051 LOC103830031 LOC103839601 LOC103828122 LOC103849253 LOC103872579 LOC103839093 LOC103842353 LOC103841928 LOC103862282 LOC103836155 LOC103828628 LOC103835186 LOC103849245 LOC103842537 LOC103871007
LOC103829255 LOC103847171 LOC103844113 LOC103834790 LOC103845056 LOC103837586 LOC103850602 LOC103845698 LOC103874656 LOC103839873 LOC103866309 LOC103836812 LOC103837659 LOC103872798 LOC103829043 LOC103850276 LOC103838125 LOC103847177 LOC103850605 LOC103839045 LOC103861346 LOC103852251 TRNAD-GUC LOC103850147 LOC103833508
LOC103829785 LOC103874282 LOC103834105 LOC103869726 LOC103872626 LOC103850898 LOC103832016 LOC103868275 LOC103858101 LOC103835331 LOC103834289 LOC103869616 LOC103835140 LOC103854130 LOC103855804 LOC103867399 LOC103837461 LOC103837069 LOC103831919 LOC103828057 LOC103854085 LOC103842404 LOC103834372 LOC103872601 LOC103852012
LOC103833678 LOC103832795 LOC103875337 LOC103870046 LOC103829259 LOC103835386 LOC103847692 LOC103843514 LOC103845797 LOC103854946 LOC103840580 LOC103864661 LOC103850466 LOC103870623 LOC103835380 LOC103858904 LOC103833319 LOC103861077 LOC103857381 LOC103839903 LOC103829423 LOC103850543 LOC103834852 LOC103832409 LOC103832546
LOC103851642 LOC103838402 LOC103869421 LOC103862588 LOC103829437 LOC103841621 LOC103840553 LOC103858693 LOC103867374 LOC103843171 LOC103874864 LOC103844751 LOC103831979 LOC103832043 LOC103831376 LOC103832300 LOC103829504 LOC103871924 LOC103840617 LOC103873945 LOC103863914 LOC103837742 LOC103873948 LOC103831101 LOC103828809
LOC103830122 LOC103861564 LOC103857668 LOC103841842 LOC103848620 LOC103836976 LOC103857437 LOC103831578 LOC103867946 LOC103841075 LOC103847172 LOC103839794 LOC103838149 LOC103862061 LOC103860986 LOC103846667 LOC103847325 LOC103830076 LOC103851532 LOC103859792 LOC103862082 LOC103847219 LOC103840256 LOC103828383 LOC103859344
LOC103846912 LOC103848560 LOC103844958 LOC103836043 LOC103861531 LOC103865303 LOC103870992 LOC103840590 LOC103846737 LOC103865326 LOC103858559 LOC103867142 LOC103835858 LOC103834447 LOC103828107 LOC103861311 LOC103861848 LOC103834220 LOC103864179 LOC103837870 LOC103846571 LOC103844154 LOC103870039 LOC103856458 LOC103872355
LOC103873567 LOC103838366 LOC103855059 LOC103872306 LOC103827964 LOC103860142 LOC103828329 LOC103834563 LOC103832579 LOC103864323 LOC103842742 LOC103869480 LOC103850197 LOC103858020 LOC103837871 LOC103865999 LOC103863404 LOC103849851 LOC103869216 LOC103831756 LOC103837511 LOC103834192 LOC103837499 LOC103860812 LOC103848869
LOC103842754 LOC103836905 LOC103861837 LOC103842523 LOC103862122 LOC103854030 LOC103847412 LOC103852421 LOC103830124 LOC103858287 LOC103830433 LOC103862344 LOC103871441 LOC103871847 LOC103854283 LOC103866206 LOC103851728 LOC103858823 LOC103839789 LOC103829583 LOC103875175 LOC103836023 LOC103856353 LOC103873985 LOC103841487
LOC103836837 LOC103851121 LOC103830338 LOC103845214 LOC103836575 LOC103832209 LOC103867589 LOC103851050 LOC103848924 LOC103850126 LOC103852922 LOC103843324 LOC103856411 LOC103872082 LOC103872291 LOC103850308 LOC103865740 LOC103871674 LOC103874346 LOC103832477 LOC103839458 LOC103847654 LOC103840046 LOC103862751 LOC103856232
LOC103873749 LOC103829605 LOC103851018 LOC103859185 LOC103864322 LOC103836195 LOC103855346 LOC103836177 LOC103832627 LOC103828475 LOC103865864 LOC103841544 LOC103869355 LOC103829982 LOC103835410 LOC103857798 LOC103854882 LOC103868179 LOC103869492 LOC103846380 LOC103852435 LOC103867174 LOC103874284 LOC103857450 LOC103865007
LOC103844498 LOC103839035 LOC103830044 LOC103858164 LOC103848292 LOC103853104 LOC103851503 LOC103873255 LOC103848917 LOC103854041 LOC103854971 LOC103832490 LOC103859967 LOC103847464 LOC103872065 LOC103860831 LOC103842082 LOC103863410 LOC103864267 LOC103865748 LOC103837598 LOC103840758 LOC103866731 LOC103829524 LOC103849898
LOC103855123 LOC103864666 LOC103855373 LOC103855058 LOC103857129 LOC103864016 LOC103867454 LOC103869273 LOC103872650 LOC103868730 LOC103842545 LOC103854873 LOC103871216 LOC103867857 LOC103866231 LOC103855829 LOC103870257 LOC103862521 LOC103832560 LOC103837396 LOC103834661 LOC103833199 LOC103838074 LOC103872603 LOC103872719
LOC103867992 LOC103854975 LOC103841114 LOC103845602 LOC103855948 LOC103831056 LOC103870045 LOC103868373 LOC103834738 LOC103835673 LOC103830478 LOC103860327 LOC103836470 LOC103851113 LOC103839246 LOC103845093 LOC103830875 LOC103871116 LOC103841711 LOC103857525 LOC103850409 LOC103866832 LOC103874952 LOC103873192 LOC103863495
LOC103862685 LOC103837107 LOC103844407 LOC103854963 LOC103836316 LOC103848551 LOC103873921 LOC103843164 LOC103872751 LOC103828784 LOC103859769 LOC103845175 LOC103828797 LOC103827658 LOC103849213 LOC103843645 LOC103851849 LOC103869139 LOC103842651 LOC103863278 LOC103873195 LOC103851902 LOC103827605 LOC103863919 LOC103869213
LOC103830925 LOC103849628 LOC103834354 LOC103842117 LOC103832177 LOC103834992 LOC103869722 LOC103855298 LOC103873021 LOC103834423 LOC103870742 LOC103853262 LOC103872767 LOC103865264 LOC103867051 LOC103847646 LOC103863626 LOC103864550 LOC103852293 LOC103873774 LOC103874297 LOC103843565 LOC103836399 LOC103837440 LOC103830039
